One subsystem of KBase model GCF_000689415.1, a genome-scale metabolic model of Pseudomonas knackmussii B13: 21 reactions and 48 genes.
The model file names no subsystems; reactions are grouped by the subsystem or pathway that their identifiers have in BiGG, VMH, KEGG or MetaCyc, so a group may be only a fragment of its pathway.

1. ATP:oxaloacetate carboxy-lyase (transphosphorylating;phosphoenolpyruvate-forming), EC 4.1.1.49
   ATP + Oxaloacetate -> ADP + CO2 + Phosphoenolpyruvate  (cytosol)
   Genes: PKB_RS27250

2. ATP:pyruvate 2-O-phosphotransferase, EC 2.7.1.40
   ATP + Pyruvate <-> ADP + Phosphoenolpyruvate + H+  (cytosol)
   Genes: PKB_RS08815 and PKB_RS04535

3. 2-phospho-D-glycerate hydro-lyase (phosphoenolpyruvate-forming), EC 4.2.1.11
   2-Phospho-D-glycerate <-> H2O + Phosphoenolpyruvate  (cytosol)
   Genes: PKB_RS06115

4. (S)-Lactate:NAD+ oxidoreductase, EC 1.1.1.27
   NAD + L-Lactate <-> NADH + Pyruvate + H+  (cytosol)
   Genes: PKB_RS24605

5. pyruvate:thiamin diphosphate acetaldehydetransferase (decarboxylating), EC 1.2.4.1, 2.2.1.6, 4.1.1.1
   Pyruvate + TPP + H+ -> CO2 + 2-Hydroxyethyl-ThPP  (cytosol)
   Genes: (PKB_RS24250 and PKB_RS24255) or PKB_RS13570

6. 2-(alpha-Hydroxyethyl)thiamine diphosphate:lipoamide, EC 1.2.4.1
   Lipoamide + 2-Hydroxyethyl-ThPP <-> TPP + S-Acetyldihydrolipoamide  (cytosol)
   Genes: PKB_RS13570

7. acetyl-CoA:enzyme N6-(dihydrolipoyl)lysine S-acetyltransferase, EC 2.3.1.12
   Acetyl-CoA + Dihydrolipoamide <-> CoA + S-Acetyldihydrolipoamide  (cytosol)
   Genes: PKB_RS26230 or PKB_RS20830

8. 2-Phospho-D-glycerate 2,3-phosphomutase, EC 5.4.2.1, 5.4.2.11, 5.4.2.12
   2-Phospho-D-glycerate <-> 3-Phosphoglycerate  (cytosol)
   Genes: PKB_RS26720

9. ATP:3-phospho-D-glycerate 1-phosphotransferase, EC 2.7.2.3
   ATP + 3-Phosphoglycerate <-> ADP + 1,3-Bisphospho-D-glycerate  (cytosol)
   Genes: PKB_RS26405

10. D-Glyceraldehyde-3-phosphate:NAD+ oxidoreductase(phosphorylating), EC 1.2.1.12, 1.2.1.59
   NAD + Phosphate + Glyceraldehyde3-phosphate <-> NADH + H+ + 1,3-Bisphospho-D-glycerate  (cytosol)
   Genes: PKB_RS19400 and PKB_RS13790

11. 3-Phospho-D-glyceroyl phosphate phosphohydrolase, EC 3.6.1.7
   H2O + 1,3-Bisphospho-D-glycerate -> Phosphate + H+ + 3-Phosphoglycerate  (cytosol)
   Genes: PKB_RS06780

12. D-Glyceraldehyde-3-phosphate:NADP+ oxidoreductase(phosphorylating), EC 1.2.1.13, 1.2.1.59
   NADPH + H+ + 1,3-Bisphospho-D-glycerate -> NADP + Phosphate + Glyceraldehyde3-phosphate  (cytosol)
   Genes: PKB_RS18610

13. D-glyceraldehyde-3-phosphate aldose-ketose-isomerase, EC 5.3.1.1
   Glyceraldehyde3-phosphate <-> Glycerone-phosphate  (cytosol)
   Genes: PKB_RS24490

14. Ethanol:NAD+ oxidoreductase, EC 1.1.1.1, 1.1.1.71
   NAD + Ethanol <-> NADH + H+ + Acetaldehyde  (cytosol)
   Genes: PKB_RS16130 and PKB_RS25350 and PKB_RS04210 and PKB_RS13720 and PKB_RS16210 and PKB_RS01805 and PKB_RS17885 and PKB_RS28175

15. Acetaldehyde:NAD+ oxidoreductase, EC 1.2.1.3, 1.2.1.5
   H2O + NAD + Acetaldehyde -> NADH + Acetate + 2 H+  (cytosol)
   Genes: PKB_RS24985 and PKB_RS01415 and PKB_RS23040 and PKB_RS27825 and PKB_RS16215 and PKB_RS00865 and PKB_RS21040 and PKB_RS24045 and PKB_RS11515 and PKB_RS04095 and PKB_RS00615 and PKB_RS14335 and PKB_RS10985 and PKB_RS01900

16. Acetate:CoA ligase (AMP-forming), EC 6.2.1.1
   ATP + CoA + Acetate <-> PPi + AMP + Acetyl-CoA + H+  (cytosol)
   Genes: PKB_RS07810 and PKB_RS24385 and PKB_RS20845

17. alpha-D-Glucose 1-phosphate 1,6-phosphomutase, EC 5.4.2.2, 5.4.2.5
   Glucose-1-phosphate <-> D-glucose-6-phosphate  (cytosol)
   Genes: PKB_RS26915 and PKB_RS27865

18. alpha-D-Glucose 6-phosphate ketol-isomerase, EC 5.1.3.15, 5.3.1.9
   D-glucose-6-phosphate <-> beta-D-Glucose 6-phosphate  (cytosol)
   Genes: PKB_RS24370

19. beta-D-Glucose 6-phosphate ketol-isomerase, EC 5.3.1.9
   beta-D-Glucose 6-phosphate <-> D-fructose-6-phosphate  (cytosol)
   Genes: PKB_RS24370

20. ATP:beta-D-glucose 6-phosphotransferase, EC 2.7.1.1, 2.7.1.2
   ATP + beta-D-Glucose <-> ADP + H+ + beta-D-Glucose 6-phosphate  (cytosol)
   Genes: PKB_RS19390

21. D-glucose 1-epimerase, EC 5.1.3.3
   D-Glucose <-> beta-D-Glucose  (cytosol)
   Genes: PKB_RS19340 and PKB_RS28150

Subsystem: Glycolysis / Gluconeogenesis